A KEGG organism pathway
Organism: Lingula anatina (Eukaryotes > Animals > other Protostomes > Brachiopoda)
Genes are placed on KEGG's reference pathway by orthology. The organism may not use every step.

[Interactions and regulation (reference wiring, genes placed by orthology)]
* 106163871 [LAMA1_2] group (106163871 [LAMA1_2], 106172541 [LAMA3_5], 106175565 [LAMA3_5], 106161546 [LAMB1], LOC106162375, 106175157 [LAMC1], LOC106175158) activates 106166147 [ITGB1].
* 106150785 [COL1A] group (106150785 [COL1A], 106151324 [COL1A], 106176182 [COL1A], 106178221 [COL1A], 106150587 [COL2A], 106152534 [COL2A], 106168812 [COL2A], 106169060 [COL4A], 106172323 [COL4A], 106173724 [COL4A], 106177183 [COL4A], 106177184 [COL4A], LOC106173996, LOC106176979, LOC106168489) activates 106166147 [ITGB1].
* 106163871 [LAMA1_2] group activates 106166147 [ITGB1].
* 106150785 [COL1A] group activates 106166147 [ITGB1].
* 106163871 [LAMA1_2] group activates 106166147 [ITGB1].
* 106161878 [RELN] group (106161878 [RELN], 106174783 [RELN], LOC106177362, 112042721 [RELN]) activates 106166147 [ITGB1].
* 106176517 [THBS2S] activates 106166147 [ITGB1].
* 106163871 [LAMA1_2] group activates 106166147 [ITGB1].
* 106176517 [THBS2S] activates 106166147 [ITGB1].
* 106150785 [COL1A] group activates 106166147 [ITGB1].
* 106150785 [COL1A] group activates 106166147 [ITGB1].
* 106163871 [LAMA1_2] group activates 106166147 [ITGB1].
* 106176517 [THBS2S] activates the complex of 106166147 [ITGB1] + LOC106158252.
* The complex of LOC106173139 + LOC106173621/106179918 [FRAS1] activates the complex of LOC106165193 + 106166147 [ITGB1].
* 106151324 [COL1A] group (106150785 [COL1A], 106151324 [COL1A], 106176182 [COL1A], 106178221 [COL1A], 106150587 [COL2A], 106152534 [COL2A], 106168812 [COL2A], 106169060 [COL4A], 106172323 [COL4A], 106173724 [COL4A], 106177183 [COL4A], 106177184 [COL4A], LOC106173996, LOC106176979, LOC106168489, 106176517 [THBS2S], LOC106173139, 106163871 [LAMA1_2], 106172541 [LAMA3_5], 106175565 [LAMA3_5], 106161546 [LAMB1], LOC106162375, 106175157 [LAMC1], LOC106175158, 106161878 [RELN], 106174783 [RELN], LOC106177362, 112042721 [RELN], LOC106173621, 106179918 [FRAS1]) activates the complex of 106166147 [ITGB1] + LOC106158252/LOC106165193.
* The complex of 106166147 [ITGB1] + LOC106158252/LOC106165193 activates 106158579 [FLNA] group (106158579 [FLNA], 106166693 [FLNA], 106169918 [FLNA], 106172234 [FLNA]), 106155859 [TLN]/106163355 [TLN], 106162396 [VCL]/106174129 [VCL], 106154931 [PXN], 106156043 [ACTN1_4], 106169603 [FERMT2], the complex of 106154095 [PARV]/106178435 [PARV] + 106153490 [LIMS1_2]/106172461 [LIMS1_2] + 106165827 [ILK], 106150460 [PTK2] and 106155308 [SRC].
* 106154931 [PXN] activates 106155868 [ACTB_G1] group (106155868 [ACTB_G1], 106159426 [ACTB_G1], 106161464 [ACTB_G1], 106164072 [ACTB_G1], 106167998 [ACTB_G1], 106171767 [ACTB_G1], 106173866 [ACTB_G1]).
* 106162396 [VCL]/106174129 [VCL] activates 106155868 [ACTB_G1] group.
* 106155859 [TLN]/106163355 [TLN] activates 106155868 [ACTB_G1] group.
* 106158579 [FLNA] group activates 106155868 [ACTB_G1] group.
* The complex of 106154095 [PARV]/106178435 [PARV] + 106153490 [LIMS1_2]/106172461 [LIMS1_2] + 106165827 [ILK] activates 106155868 [ACTB_G1] group.
* 106156043 [ACTN1_4] activates 106155868 [ACTB_G1] group.
* 106155308 [SRC] activates 106156763 [PIK3R1_2_3] group (106156763 [PIK3R1_2_3], 106170736 [PIK3R1_2_3], 106159657 [PIK3CA_B_D], 106159659 [PIK3CA_B_D], 106161512 [PIK3CA_B_D], 106161530 [PIK3CA_B_D]).
* 106156763 [PIK3R1_2_3] group indirectly activates 106171911 [AKT].
* 106171911 [AKT] activates 106162861 [MTOR] by phosphorylation.
* 106150460 [PTK2] activates 106156763 [PIK3R1_2_3] group.
* 106165827 [ILK] inhibits 106175040 [GSK3B] by phosphorylation.
* 106165827 [ILK] activates 106171911 [AKT] by phosphorylation.
* 106175040 [GSK3B] inhibits 106151310 [CTNNB1]/106153364 [CTNNB1] by phosphorylation.
* 106151310 [CTNNB1]/106153364 [CTNNB1] indirectly activates 106173892 [CCND2].
* 106177976 [RAC1]/106178763 [RAC1] indirectly activates 106155868 [ACTB_G1] group.
* 106167593 [CDC42] group (106167593 [CDC42], 106167608 [CDC42], 106167609 [CDC42], 106174409 [CDC42]) indirectly activates 106155868 [ACTB_G1] group.
* LOC106153603 group (LOC106153603, 106159770 [FLT1], LOC106151934, LOC106155548, LOC106160204, 106160970 [MET], LOC106175580) binds 106180240 [NCK2].
* 106180240 [NCK2] binds 106153490 [LIMS1_2]/106172461 [LIMS1_2].

[Genes]
* 106150785: collagen alpha-2(XI) chain [K06236]
* 106151324: collagen alpha-1(I) chain-like [K06236]
* 106176182: collagen alpha-1(I) chain [K06236]
* 106178221: collagen alpha-2(I) chain [K06236]
* 106150587: collagen alpha-1(I) chain [K19719]
* 106152534: fibril-forming collagen alpha chain-like [K19719]
* 106168812: fibril-forming collagen alpha chain isoform X1 [K19719]
* 106169060: uncharacterized protein LOC106169060 [K06237]
* 106172323: collagen alpha-5(IV) chain [K06237]
* 106173724: collagen alpha-5(IV) chain-like [K06237]
* 106177183: collagen alpha-5(IV) chain [K06237]
* 106177184: collagen alpha-2(IV) chain isoform X1 [K06237]
* LOC106173996 (106173996): uncharacterized protein LOC106173996 isoform X1 [K06238]
* LOC106176979 (106176979): uncharacterized protein LOC106176979 isoform X1 [K06238]
* LOC106168489 (106168489): collagen alpha-1(I) chain isoform X1 [K08131]
* 106163871: laminin subunit alpha-2 isoform X1 [K05637]
* 106172541: laminin subunit alpha isoform X1 [K06240]
* 106175565: laminin-like protein lam-2 [K06240]
* 106161546: laminin subunit beta-1-like [K05636]
* LOC106162375 (106162375): laminin subunit beta-1 isoform X1 [K05636]
* 106175157: laminin subunit gamma-1-like [K05635]
* LOC106175158 (106175158): laminin subunit gamma-1 [K05635]
* 106166147: integrin beta-PS [K05719]
* 106161878: reelin-like [K06249; EC 3.4.21.-]
* 106174783: reelin-like [K06249; EC 3.4.21.-]
* LOC106177362 (106177362): reelin-like [K06249; EC 3.4.21.-]
* 112042721: reelin-like [K06249; EC 3.4.21.-]
* 106176517: cartilage oligomeric matrix protein-like [K04659]
* LOC106158252 (106158252): integrin alpha-4 [K06483]
* LOC106173621 (106173621): extracellular matrix protein FRAS1 [K23379]
* 106179918: extracellular matrix protein FRAS1-like [K23379]
* LOC106173139 (106173139): FRAS1-related extracellular matrix protein 1 isoform X1 [K23380]
* LOC106165193 (106165193): integrin alpha-8 [K06584]
* 106158579: filamin-A-like [K04437]
* 106166693: filamin-C [K04437]
* 106169918: filamin-A-like [K04437]
* 106172234: filamin-A [K04437]
* 106155859: talin-1 isoform X1 [K06271]
* 106163355: talin-1-like [K06271]
* 106154931: leupaxin isoform X1 [K05760]
* 106162396: vinculin [K05700]
* 106174129: vinculin-like [K05700]
* 106156043: alpha-actinin isoform X1 [K05699]
* 106169603: fermitin family homolog 2 [K17083]
* 106154095: beta-parvin [K06275]
* 106178435: beta-parvin-like [K06275]
* 106165827: integrin-linked protein kinase isoform X1 [K06272; EC 2.7.11.1]
* 106153490: LIM and senescent cell antigen-like-containing domain protein 1 isoform X1 [K23354]
* 106172461: LIM and senescent cell antigen-like-containing domain protein 1 isoform X1 [K23354]
* 106155868: actin, adductor muscle [K05692]
* 106159426: actin, adductor muscle [K05692]
* 106161464: actin, cytoplasmic 2 [K05692]
* 106164072: actin, adductor muscle-like [K05692]
* 106167998: actin, cytoplasmic isoform X1 [K05692]
* 106171767: actin-1 [K05692]
* 106173866: actin, cytoplasmic 2 [K05692]
* 106177976: ras-related C3 botulinum toxin substrate 2 isoform X1 [K04392]
* 106178763: ras-related C3 botulinum toxin substrate 1 [K04392]
* 106167593: cdc42 homolog [K04393]
* 106167608: cdc42 homolog [K04393]
* 106167609: cdc42 homolog [K04393]
* 106174409: cdc42 homolog [K04393]
* 106175040: glycogen synthase kinase-3 beta isoform X1 [K03083; EC 2.7.11.26]
* 106151310: catenin beta-like [K02105]
* 106153364: catenin beta isoform X1 [K02105]
* 106173892: G1/S-specific cyclin-D2 [K10151]
* 106171911: RAC-alpha serine/threonine-protein kinase isoform X1 [K04456; EC 2.7.11.1]
* 106162861: serine/threonine-protein kinase mTOR [K07203; EC 2.7.11.1]
* 106150460: focal adhesion kinase 1 isoform X2 [K05725; EC 2.7.10.2]
* 106155308: tyrosine-protein kinase Fer isoform X2 [K05704; EC 2.7.10.2]
* 106159657: phosphatidylinositol 4,5-bisphosphate 3-kinase catalytic subunit alpha isoform-like [K00922; EC 2.7.1.153]
* 106159659: phosphatidylinositol 4,5-bisphosphate 3-kinase catalytic subunit alpha isoform [K00922; EC 2.7.1.153]
* 106161512: phosphatidylinositol 4,5-bisphosphate 3-kinase catalytic subunit beta isoform-like [K00922; EC 2.7.1.153]
* 106161530: phosphatidylinositol 4,5-bisphosphate 3-kinase catalytic subunit beta isoform-like [K00922; EC 2.7.1.153]
* 106156763: phosphatidylinositol 3-kinase regulatory subunit alpha-like isoform X1 [K02649]
* 106170736: phosphatidylinositol 3-kinase regulatory subunit gamma [K02649]
* LOC106153603 (106153603): epidermal growth factor receptor isoform X1 [K04361; EC 2.7.10.1]
* 106159770: vascular endothelial growth factor receptor 1 [K05096; EC 2.7.10.1]
* LOC106151934 (106151934): hepatocyte growth factor receptor-like [K05099; EC 2.7.10.1]
* LOC106155548 (106155548): plexin A3-like [K05099; EC 2.7.10.1]
* LOC106160204 (106160204): hepatocyte growth factor receptor [K05099; EC 2.7.10.1]
* 106160970: hepatocyte growth factor receptor [K05099; EC 2.7.10.1]
* LOC106175580 (106175580): hepatocyte growth factor receptor [K05099; EC 2.7.10.1]
* 106180240: cytoplasmic protein NCK2 [K19862]

The pathway described above: Integrin signaling - Lingula anatina
KEGG pathway lak04518
